AMP biosynthesis via salvage pathway in Eulacestoma nigropectus

Class: Purine metabolism. Proteins placed by automatic annotation (unreviewed entries).

Sub-pathway: AMP from adenine
Step 1 of 1: adenine phosphoribosyltransferase (EC 2.4.2.7). Genes: Aprt (EULNIG_R05062, A0A7K8DGR0)
  AMP + diphosphate = 5-phospho-alpha-D-ribose 1-diphosphate + adenine [RHEA:16609]

Sub-pathway: AMP from adenosine
Step 1 of 1: adenosine kinase (EC 2.7.1.20). Genes: Adk (EULNIG_R12744, A0A7K8CNT9)
  adenosine + ATP = AMP + ADP + H(+) [RHEA:20824]
